IMP biosynthesis via de novo pathway in Salarias fasciatus

Class: Purine metabolism. Proteins placed by automatic annotation (unreviewed entries).

Sub-pathway: 5-amino-1-(5-phospho-D-ribosyl)imidazole from N(2)-formyl-N(1)-(5-phospho-D-ribosyl)glycinamide
Step 1 of 2: phosphoribosylformylglycinamidine synthase (EC 6.3.5.3). Genes: pfas (A0A672J068)
  N(2)-formyl-N(1)-(5-phospho-beta-D-ribosyl)glycinamide + L-glutamine + ATP + H2O = 2-formamido-N(1)-(5-O-phospho-beta-D-ribosyl)acetamidine + L-glutamate + ADP + phosphate + H(+) [RHEA:17129]
Step 2 of 2: phosphoribosylformylglycinamidine cyclo-ligase (EC 6.3.3.1); phosphoribosylamine--glycine ligase (EC 6.3.4.13); phosphoribosylglycinamide formyltransferase 1 (EC 2.1.2.2). Genes: gart (A0A672F6K8)
  2-formamido-N(1)-(5-O-phospho-beta-D-ribosyl)acetamidine + ATP = 5-amino-1-(5-phospho-beta-D-ribosyl)imidazole + ADP + phosphate + H(+) [RHEA:23032]
  5-phospho-beta-D-ribosylamine + glycine + ATP = N(1)-(5-phospho-beta-D-ribosyl)glycinamide + ADP + phosphate + H(+) [RHEA:17453]
  N(1)-(5-phospho-beta-D-ribosyl)glycinamide + (6R)-10-formyltetrahydrofolate = N(2)-formyl-N(1)-(5-phospho-beta-D-ribosyl)glycinamide + (6S)-5,6,7,8-tetrahydrofolate + H(+) [RHEA:15053]

Sub-pathway: 5-amino-1-(5-phospho-D-ribosyl)imidazole-4-carboxamide from 5-amino-1-(5-phospho-D-ribosyl)imidazole-4-carboxylate
Step 2 of 2: adenylosuccinate lyase (EC 4.3.2.2). Genes: adsl (A0A672FW41)
  N(6)-(1,2-dicarboxyethyl)-AMP = fumarate + AMP [RHEA:16853]
  (2S)-2-[5-amino-1-(5-phospho-beta-D-ribosyl)imidazole-4-carboxamido]succinate = 5-amino-1-(5-phospho-beta-D-ribosyl)imidazole-4-carboxamide + fumarate [RHEA:23920]
Step 2 of 2: adenylosuccinate lyase (EC 4.3.2.2). Genes: adsl (A0A672FTK1)
  (2S)-2-[5-amino-1-(5-phospho-beta-D-ribosyl)imidazole-4-carboxamido]succinate = 5-amino-1-(5-phospho-beta-D-ribosyl)imidazole-4-carboxamide + fumarate [RHEA:23920]
  N(6)-(1,2-dicarboxyethyl)-AMP = fumarate + AMP [RHEA:16853]

Sub-pathway: IMP from 5-formamido-1-(5-phospho-D-ribosyl)imidazole-4-carboxamide
Step 1 of 1: IMP cyclohydrolase (EC 3.5.4.10); phosphoribosylaminoimidazolecarboxamide formyltransferase (EC 2.1.2.3). Genes: atic (A0A672G002)
  IMP + H2O = 5-formamido-1-(5-phospho-D-ribosyl)imidazole-4-carboxamide [RHEA:18445]
  (6R)-10-formyltetrahydrofolate + 5-amino-1-(5-phospho-beta-D-ribosyl)imidazole-4-carboxamide = 5-formamido-1-(5-phospho-D-ribosyl)imidazole-4-carboxamide + (6S)-5,6,7,8-tetrahydrofolate [RHEA:22192]
  10-formyldihydrofolate + 5-amino-1-(5-phospho-beta-D-ribosyl)imidazole-4-carboxamide = 5-formamido-1-(5-phospho-D-ribosyl)imidazole-4-carboxamide + 7,8-dihydrofolate [RHEA:59144]

Sub-pathway: N(1)-(5-phospho-D-ribosyl)glycinamide from 5-phospho-alpha-D-ribose 1-diphosphate
Step 1 of 2: amidophosphoribosyltransferase (EC 2.4.2.14). Genes: ppat (A0A672HCA4)
  5-phospho-beta-D-ribosylamine + L-glutamate + diphosphate = 5-phospho-alpha-D-ribose 1-diphosphate + L-glutamine + H2O [RHEA:14905]

Not placed at a step:
Other members. Genes: gart (A0A672F780), paics (A0A672HA81)
